EMBL GEMs Nocardia lijiangensis NBRC 108240: Energy Metabolism
Organism: Nocardia lijiangensis NBRC 108240
4 reactions and 3 genes.
The model file names no subsystems; reactions are grouped by the subsystem or pathway that their identifiers have in BiGG, VMH, KEGG or MetaCyc, so a group may be only a fragment of its pathway.

- 2 H2 + NADP+ + Ferredoxin (oxidized form 4:2) <-> 3 H+ + NADPH + Ferredoxin (reduced form 4:2) in the cytosol. Ferredoxin NADPH linked hydrogenase, no gene assigned.
- FADH2 + Ubiquinone -> FAD + Ubiquinol in the cytosol. Succinate dehydrogenase cytochrome b, encoded by WP_067834702.1.
- NADH + 2 Rubredoxin oxidized -> H+ + NAD+ + 2 Rubredoxin reduced in the cytosol. Rubredoxin oxidoreductase, encoded by WP_067842870.1 and WP_067845227.1.
- 4 H+ + O2 + 4 Rubredoxin reduced -> 2 H2O + 4 Rubredoxin oxidized in the cytosol. Rubredoxin oxygen reductase, no gene assigned.

Genes: WP_067842870.1, WP_067845227.1, WP_067834702.1